Thiamine biosynthesis in Aminipila luticellarii JN-18

Genome GCF_004103735.1 (Clostridia); 2 of 11 orthologous groups present.

- ThiI, Adenylyl- and sulfurtransferase ThiI (COG0301; EC 2.8.1.4): EQM06_RS07280 (WP_128745702.1, 396 aa)
  [ThiI sulfur-carrier protein]-S-sulfanyl-L-cysteine + a uridine in tRNA + 2 reduced [2Fe-2S]-[ferredoxin] + ATP + H(+) = [ThiI sulfur-carrier protein]-L-cysteine + a 4-thiouridine in tRNA + 2 oxidized [2Fe-2S]-[ferredoxin] + AMP + diphosphate
- ThiN, Thiamine pyrophosphokinase (COG1564; EC 2.7.6.2): EQM06_RS07595 (WP_128745759.1, 216 aa)
  thiamine + ATP = thiamine diphosphate + AMP + H(+)
Not found in this genome: ThiC (COG0422), ThiD (COG0351), ThiS (COG2104), ThiE (COG0352), ThiG (COG2022), ThiH (COG1060), ThiL (COG0611), ThiM (COG2145), ThiR (COG1992)
